Hexose metabolism in Chlamydomonas incerta

Class: Carbohydrate metabolism. Proteins placed by automatic annotation (unreviewed entries).

Member: aldose 1-epimerase (EC 5.1.3.3). Genes: HXX76_005066 (A0A835TIT2)
  alpha-D-glucose = beta-D-glucose [RHEA:10264]
Member: hexokinase (EC 2.7.1.1); glucokinase (EC 2.7.1.2). Genes: HXX76_013556 (A0A835VU84)
  D-glucose + ATP = D-glucose 6-phosphate + ADP + H(+) [RHEA:17825]
  a D-hexose + ATP = a D-hexose 6-phosphate + ADP + H(+) [RHEA:22740]
  D-fructose + ATP = D-fructose 6-phosphate + ADP + H(+) [RHEA:16125]
